Organism: Phenylobacterium parvum. Proteins placed by automatic annotation (unreviewed entries).

Sub-pathway: 3-deoxy-D-manno-octulosonate from D-ribulose 5-phosphate
Step 2 of 3: 3-deoxy-8-phosphooctulonate synthase (EC 2.5.1.55). Genes: kdsA (HYN04_06465, A0A2Z3HTC5)
  D-arabinose 5-phosphate + phosphoenolpyruvate + H2O = 3-deoxy-alpha-D-manno-2-octulosonate-8-phosphate + phosphate [RHEA:14053]

Pathway: 3-deoxy-D-manno-octulosonate biosynthesis (carbohydrate biosynthesis) in Phenylobacterium parvum.
